A KEGG organism pathway
Organism: Balaenoptera musculus (blue whale) (Eukaryotes > Animals > Mammals > Artiodactyla)
Genes are placed on KEGG's reference pathway by orthology. The organism may not use every step.

[Interactions and regulation (reference wiring, genes placed by orthology)]
TLR3 activates TICAM1.
TICAM1 activates TRAF3.
TRAF3 activates the complex of TBK1 + IKBKE.
The complex of TBK1 + IKBKE activates IRF7 and IRF3 by phosphorylation.
IRF7 indirectly activates IRF7 and the complex of IRF7 + IRF3.
IRF7 induces expression of 118896746 [IFNA] group (118896746 [IFNA], 118896908 [IFNA], 118896929 [IFNA], 118896943 [IFNA], 118897134 [IFNA]).
The complex of IRF7 + IRF3 activates CREBBP/EP300.
CREBBP/EP300 induces expression of IFNB1.
IRF3 indirectly activates IRF3.
IRF3 activates CREBBP/EP300.
IFNB1 group (IFNB1, 118896746 [IFNA], 118896908 [IFNA], 118896929 [IFNA], 118896943 [IFNA], 118897134 [IFNA]) activates IFNAR1/IFNAR2.
IFNAR1/IFNAR2 activates JAK1 and TYK2.
JAK1 activates the complex of STAT2 + STAT1.
The complex of STAT2 + STAT1 binds IRF9.
IRF9 induces expression of IRF7 and EIF2AK2.
TYK2 activates the complex of STAT2 + STAT1.
FAS activates FADD.
FADD activates CASP8.
CASP8 activates BID.
BID activates BAX and BAK1.
BAK1 indirectly activates 118890770 [CYC] group (118890770 [CYC], 118892887 [CYC], 118894311 [CYC], 118898515 [CYC], 118901102 [CYC], 118902432 [CYC], 118903341 [CYC]).
118890770 [CYC] group indirectly activates BAX.
118890770 [CYC] group activates CASP9.
CASP9 activates CASP3/118889206 [CASP3].
MAPK11 group (MAPK11, MAPK12, MAPK13, MAPK14) binds MAP2K6 and MAPKAPK2.
MAPKAPK2 inhibits ZFP36 by phosphorylation.
ZFP36 indirectly activates IL6 and CSF2.
MAP2K6 binds MAPKAPK2.
MAPK11 group activates MAPKAPK2 by phosphorylation.
TNFRSF1A activates TRADD.
TRADD activates TRAF2.
TRAF2 activates CHUK/IKBKB/IKBKG.
CHUK/IKBKB/IKBKG phosphorylates NFKBIA.
NFKB1/RELA dissociates from NFKBIA.
The complex of ATG14 + PIK3C3 + BECN2/BECN1 activates MAP1LC3C/MAP1LC3A/MAP1LC3B.
ATG3 activates MAP1LC3C/MAP1LC3A/MAP1LC3B.
TP53 induces expression of CDKN1A.
CDKN1A inhibits CDK4/CDK6.
CDK4/CDK6 phosphorylates RB1.
RB1 dissociates from E2F1/E2F2/E2F3.
GNB1 group (GNB1, GNB2, GNB3, GNB4, GNB5, GNG2, GNG3, GNG4, GNG5, GNG7, GNG8, GNG10, GNG11, GNG12, GNG13, GNGT1, GNGT2, 118884238 [GNG5], 118888757 [GNG5], 118888965 [GNG5], 118895497 [GNG5], 118885332 [GNG10]) activates PIK3CG/PIK3R5/PIK3R6 and HRAS group (HRAS, KRAS, NRAS, 118892044 [HRAS]).
HRAS group activates RAF1.
RAF1 activates MAP2K1/MAP2K2 by phosphorylation.
MAP2K1/MAP2K2 activates MAPK3/MAPK1 by phosphorylation.
MAPK3/MAPK1 activates HIF1A and FOS/JUN by phosphorylation.
HIF1A induces expression of VEGFA, 118895157 [CXCL1_2_3]/118895677 [CXCL1_2_3]/118895684 [CXCL1_2_3] and FGF2.
FOS/JUN induces expression of PDGFB, VEGFA, ANGPT2, 118895157 [CXCL1_2_3]/118895677 [CXCL1_2_3]/118895684 [CXCL1_2_3] and FGF2.
PIK3CG/PIK3R5/PIK3R6 indirectly activates PREX1.
PREX1 activates RAC1/118904177 [RAC1].
RAC1/118904177 [RAC1] indirectly activates MAPK8/MAPK9/MAPK10.
MAPK8/MAPK9/MAPK10 activates NFKB1/RELA.
NFKB1/RELA induces expression of IL6, CXCL8, 118895157 [CXCL1_2_3]/118895677 [CXCL1_2_3]/118895684 [CXCL1_2_3] and FGF2.
SYK activates HRAS group, PIK3CD group (PIK3CD, PIK3CA, PIK3CB, PIK3R1, PIK3R2, 118901944 [PIK3R1_2_3]) and PLCG2.
PIK3CD group activates Phosphatidylinositol-3,4,5-trisphosphate.
Phosphatidylinositol-3,4,5-trisphosphate activates AKT2/AKT1/AKT3.
AKT2/AKT1/AKT3 indirectly activates MTOR.
AKT2/AKT1/AKT3 activates CHUK/IKBKB/IKBKG by phosphorylation.
NFKBIA dissociates from NFKB1/RELA.
PLCG2 activates D-myo-Inositol 1,4,5-trisphosphate and Diacylglycerol.
D-myo-Inositol 1,4,5-trisphosphate activates ITPR1/ITPR2/ITPR3.
ITPR1/ITPR2/ITPR3 activates Calcium cation.
Calcium cation activates CALML6 group (CALML6, CALM3, CALM1, CALML4, CALML5, CALM2, 118883503 [CALM], 118886337 [CALM]).
CALML6 group binds PPP3CB group (PPP3CB, PPP3CA, PPP3CC, PPP3R2, PPP3R1).
PPP3CB group activates NFATC1 group (NFATC1, NFATC2, NFATC3, NFATC4) by dephosphorylation.
NFATC1 group induces expression of RCAN1, 118895157 [CXCL1_2_3]/118895677 [CXCL1_2_3]/118895684 [CXCL1_2_3] and FGF2.
PLCG1 activates D-myo-Inositol 1,4,5-trisphosphate and Diacylglycerol.
MAP2K4/MAP2K7 activates MAPK8/MAPK9/MAPK10.
MAPK8/MAPK9/MAPK10 activates FOS/JUN by phosphorylation.
IL6ST activates JAK2.
JAK2 activates STAT3.
GSK3B inhibits CTNNB1 by phosphorylation.
CTNNB1 activates TCF7 group (TCF7, TCF7L1, TCF7L2, LEF1, 118888134 [TCF7L2]).
TCF7 group induces expression of JUN, CREB1, CCND1 and MYC.

[Genes]
PIK3C3 (118879949): phosphatidylinositol 3-kinase catalytic subunit type 3 isoform X1 [K00914; EC 2.7.1.137]
PIK3CD (118892181): phosphatidylinositol 4,5-bisphosphate 3-kinase catalytic subunit delta isoform isoform X1 [K00922; EC 2.7.1.153]
PIK3CA (118894592): LOW QUALITY PROTEIN: phosphatidylinositol 4,5-bisphosphate 3-kinase catalytic subunit alpha isoform [K00922; EC 2.7.1.153]
PIK3CB (118894671): phosphatidylinositol 4,5-bisphosphate 3-kinase catalytic subunit beta isoform isoform X1 [K00922; EC 2.7.1.153]
PLCG1 (118881019): 1-phosphatidylinositol 4,5-bisphosphate phosphodiesterase gamma-1 isoform X1 [K01116; EC 3.1.4.11]
CDK4 (118902505): cyclin-dependent kinase 4 [K02089; EC 2.7.11.22]
CDK6 (118900613): cyclin-dependent kinase 6 isoform X1 [K02091; EC 2.7.11.22]
CTNNB1 (118903019): catenin beta-1 isoform X1 [K02105]
BAX (118884925): apoptosis regulator BAX isoform X1 [K02159]
118883503: calmodulin-1-like [K02183]
CALML6 (118884881): calmodulin-like protein 6 isoform X1 [K02183]
CALM3 (118885208): calmodulin-3 [K02183]
118886337: calmodulin-alpha-like [K02183]
CALM1 (118889669): calmodulin-1 [K02183]
CALML4 (118889785): calmodulin-like protein 4 isoform X1 [K02183]
CALML5 (118890671): calmodulin-like protein 5 [K02183]
CALM2 (118905963): calmodulin-2 [K02183]
CASP3 (118887867): caspase-3 [K02187; EC 3.4.22.56]
118889206: caspase-3-like isoform X1 [K02187; EC 3.4.22.56]
FADD (118899681): FAS-associated death domain protein isoform X1 [K02373]
NFKB1 (118895446): LOW QUALITY PROTEIN: nuclear factor NF-kappa-B p105 subunit [K02580]
TCF7 (118892102): transcription factor 7 isoform X1 [K02620]
PIK3R1 (118891709): phosphatidylinositol 3-kinase regulatory subunit alpha isoform X1 [K02649]
PIK3R2 (118892996): phosphatidylinositol 3-kinase regulatory subunit beta isoform X1 [K02649]
118901944: phosphatidylinositol 3-kinase regulatory subunit gamma [K02649]
118892044: GTPase HRas-like [K02833]
HRAS (118899209): GTPase HRas isoform X1 [K02833]
UBA52 (118892000): ubiquitin-60S ribosomal protein L40 [K02927]
118881120: ubiquitin-40S ribosomal protein S27a-like [K02977]
118893025: ubiquitin-40S ribosomal protein S27a-like [K02977]
118900524: ubiquitin-40S ribosomal protein S27a-like [K02977]
118902720: ubiquitin-like [K02977]
RPS27A (118906003): ubiquitin-40S ribosomal protein S27a [K02977]
GSK3B (118894954): glycogen synthase kinase-3 beta isoform X1 [K03083; EC 2.7.11.26]
TNFRSF1A (118901803): tumor necrosis factor receptor superfamily member 1A isoform X1 [K03158]
TRADD (118885950): tumor necrosis factor receptor type 1-associated DEATH domain protein isoform X1 [K03171]
TRAF2 (118896967): TNF receptor-associated factor 2 isoform X1 [K03173; EC 2.3.2.27]
TRAF3 (118890316): LOW QUALITY PROTEIN: TNF receptor-associated factor 3 [K03174]
C3 (118892101): complement C3 [K03990]
CCR1 (118903795): C-C chemokine receptor type 1 [K04176]
CCR3 (118903918): C-C chemokine receptor type 3 isoform X1 [K04178]
CCR4 (118903584): C-C chemokine receptor type 4 [K04179]
118903740: C-C chemokine receptor type 5 [K04180]
CCR8 (118904378): C-C chemokine receptor type 8 [K04183]
GNG12 (118899574): LOW QUALITY PROTEIN: guanine nucleotide-binding protein G(I)/G(S)/G(O) subunit gamma-12 [K04347]
PPP3CB (118882783): LOW QUALITY PROTEIN: serine/threonine-protein phosphatase 2B catalytic subunit beta isoform [K04348; EC 3.1.3.16]
PPP3CA (118895249): serine/threonine-protein phosphatase 2B catalytic subunit alpha isoform isoform X1 [K04348; EC 3.1.3.16]
PPP3CC (118897105): serine/threonine-protein phosphatase 2B catalytic subunit gamma isoform isoform X1 [K04348; EC 3.1.3.16]
RAF1 (118904127): RAF proto-oncogene serine/threonine-protein kinase isoform X1 [K04366; EC 2.7.11.1]
MAP2K1 (118891063): dual specificity mitogen-activated protein kinase kinase 1 [K04368; EC 2.7.12.2]
MAP2K2 (118892655): dual specificity mitogen-activated protein kinase kinase 2 isoform X1 [K04369; EC 2.7.12.2]
MAPK3 (118880663): mitogen-activated protein kinase 3 isoform X1 [K04371; EC 2.7.11.24]
MAPK1 (118906690): mitogen-activated protein kinase 1 [K04371; EC 2.7.11.24]
MYC (118883580): myc proto-oncogene protein isoform X1 [K04377]
FOS (118890999): proto-oncogene protein c-fos [K04379]
FAS (118882330): tumor necrosis factor receptor superfamily member 6 isoform X1 [K04390]
RAC1 (118881721): ras-related C3 botulinum toxin substrate 1 isoform X1 [K04392]
118904177: ras-related C3 botulinum toxin substrate 1-like [K04392]
CASP8 (118897732): caspase-8 isoform X1 [K04398; EC 3.4.22.61]
CASP9 (118881129): caspase-9 isoform X1 [K04399; EC 3.4.22.62]
MAP2K4 (118886388): LOW QUALITY PROTEIN: dual specificity mitogen-activated protein kinase kinase 4 [K04430; EC 2.7.12.2]
MAP2K7 (118892192): dual specificity mitogen-activated protein kinase kinase 7 isoform X1 [K04431; EC 2.7.12.2]
MAP2K6 (118886696): dual specificity mitogen-activated protein kinase kinase 6 isoform X1 [K04433; EC 2.7.12.2]
MAPK8 (118883114): mitogen-activated protein kinase 8 isoform X1 [K04440; EC 2.7.11.24]
MAPK9 (118893249): LOW QUALITY PROTEIN: mitogen-activated protein kinase 9 [K04440; EC 2.7.11.24]
MAPK10 (118896118): mitogen-activated protein kinase 10 isoform X1 [K04440; EC 2.7.11.24]
MAPK11 (118901762): mitogen-activated protein kinase 11 isoform X1 [K04441; EC 2.7.11.24]
MAPK12 (118901763): mitogen-activated protein kinase 12 isoform X1 [K04441; EC 2.7.11.24]
MAPK13 (118904356): mitogen-activated protein kinase 13 isoform X1 [K04441; EC 2.7.11.24]
MAPK14 (118904357): mitogen-activated protein kinase 14 isoform X1 [K04441; EC 2.7.11.24]
MAPKAPK2 (118892494): MAP kinase-activated protein kinase 2 isoform X1 [K04443; EC 2.7.11.1]
NFATC1 (118879837): nuclear factor of activated T-cells, cytoplasmic 1 [K04446]
JAK2 (118896614): tyrosine-protein kinase JAK2 isoform X1 [K04447; EC 2.7.10.2]
JUN (118901549): transcription factor AP-1 [K04448]
TP53 (118886638): cellular tumor antigen p53 [K04451]
AKT2 (118884787): RAC-beta serine/threonine-protein kinase isoform X1 [K04456; EC 2.7.11.1]
AKT1 (118890216): RAC-alpha serine/threonine-protein kinase isoform X1 [K04456; EC 2.7.11.1]
AKT3 (118900614): RAC-gamma serine/threonine-protein kinase isoform X1 [K04456; EC 2.7.11.1]
CHUK (118883002): inhibitor of nuclear factor kappa-B kinase subunit alpha isoform X1 [K04467; EC 2.7.11.10]
TCF7L1 (118905868): transcription factor 7-like 1 [K04490]
TCF7L2 (118882500): LOW QUALITY PROTEIN: transcription factor 7-like 2 [K04491]
118888134: LOW QUALITY PROTEIN: transcription factor 7-like 2 [K04491]
LEF1 (118896149): lymphoid enhancer-binding factor 1 isoform X1 [K04492]
CREBBP (118880655): LOW QUALITY PROTEIN: CREB-binding protein [K04498; EC 2.3.1.48]
EP300 (118901698): histone acetyltransferase p300 isoform X1 [K04498; EC 2.3.1.48]
CCND1 (118898958): G1/S-specific cyclin-D1 [K04503]
GNB1 (118884491): guanine nucleotide-binding protein G(I)/G(S)/G(T) subunit beta-1 isoform X1 [K04536]
GNB2 (118880696): guanine nucleotide-binding protein G(I)/G(S)/G(T) subunit beta-2 [K04537]
GNB4 (118894680): guanine nucleotide-binding protein subunit beta-4 [K04538]
GNB5 (118890489): guanine nucleotide-binding protein subunit beta-5 isoform X1 [K04539]
GNG3 (118899063): guanine nucleotide-binding protein G(I)/G(S)/G(O) subunit gamma-3 [K04540]
GNG4 (118882268): guanine nucleotide-binding protein G(I)/G(S)/G(O) subunit gamma-4 [K04541]
118884238: guanine nucleotide-binding protein G(I)/G(S)/G(O) subunit gamma-5-like [K04542]
118888757: guanine nucleotide-binding protein G(I)/G(S)/G(O) subunit gamma-5 [K04542]
118888965: guanine nucleotide-binding protein G(I)/G(S)/G(O) subunit gamma-5-like [K04542]
118895497: guanine nucleotide-binding protein G(I)/G(S)/G(O) subunit gamma-5 [K04542]
GNG5 (118896479): guanine nucleotide-binding protein G(I)/G(S)/G(O) subunit gamma-5 [K04542]
GNG7 (118893026): guanine nucleotide-binding protein G(I)/G(S)/G(O) subunit gamma-7 [K04543]
GNG8 (118885528): guanine nucleotide-binding protein G(I)/G(S)/G(O) subunit gamma-8 isoform X1 [K04544]
118885332: guanine nucleotide-binding protein G(I)/G(S)/G(O) subunit gamma-10-like [K04545]
GNG10 (118897329): guanine nucleotide-binding protein G(I)/G(S)/G(O) subunit gamma-10 [K04545]
GNG11 (118901346): guanine nucleotide-binding protein G(I)/G(S)/G(O) subunit gamma-11 [K04546]
GNG13 (118880808): guanine nucleotide-binding protein G(I)/G(S)/G(O) subunit gamma-13 [K04547]
GNGT1 (118900994): guanine nucleotide-binding protein G(T) subunit gamma-T1 [K04548]
GNGT2 (118887202): guanine nucleotide-binding protein G(I)/G(S)/G(O) subunit gamma-T2 [K04549]
STAT3 (118887532): signal transducer and activator of transcription 3 isoform X1 [K04692]
IRF9 (118889721): interferon regulatory factor 9 [K04693]
BID (118901996): BH3-interacting domain death agonist isoform X1 [K04726]
NFKBIA (118891010): NF-kappa-B inhibitor alpha [K04734]
RELA (118899660): transcription factor p65 isoform X1 [K04735]
ITPR1 (118903530): inositol 1,4,5-triphosphate receptor type 1 [K04958]
ITPR2 (118901583): inositol 1,4,5-triphosphate receptor type 2 [K04959]
ITPR3 (118903133): inositol 1,4,5-triphosphate receptor type 3 [K04960]
IL6ST (118891872): LOW QUALITY PROTEIN: interleukin-6 receptor subunit beta [K05060]
IFNAR1 (118894360): interferon alpha/beta receptor 1 isoform X1 [K05130]
IFNAR2 (118894162): interferon alpha/beta receptor 2 isoform X1 [K05131]
IFNGR1 (118905127): interferon gamma receptor 1 [K05132]
TLR3 (118887948): toll-like receptor 3 [K05401]
IL6 (118900814): interleukin-6 [K05405]
TBK1 (118902324): serine/threonine-protein kinase TBK1 [K05410; EC 2.7.11.10]
IRF3 (118884995): interferon regulatory factor 3 isoform X1 [K05411]
CD86 (118893897): T-lymphocyte activation antigen CD86 isoform X1 [K05413]
118896746: interferon alpha-1-like [K05414]
118896908: interferon alpha-1-like [K05414]
118896929: interferon alpha-1-like [K05414]
118896943: interferon alpha-1-like [K05414]
118897134: interferon alpha-1-like [K05414]
IFNB1 (118897323): interferon beta [K05415]
CSF2 (118892884): granulocyte-macrophage colony-stimulating factor [K05427]
VEGFA (118903198): vascular endothelial growth factor A [K05448]
ANGPT2 (118887733): angiopoietin 2 [K05466]
118895157: growth-regulated protein homolog alpha-like [K05505]
118895677: growth-regulated protein homolog alpha-like [K05505]
118895684: growth-regulated protein homolog alpha-like [K05505]
SRC (118881157): proto-oncogene tyrosine-protein kinase Src isoform X1 [K05704; EC 2.7.10.2]
TICAM1 (118892933): TIR domain-containing adapter molecule 1 [K05842]
LYN (118883303): tyrosine-protein kinase Lyn isoform X1 [K05854; EC 2.7.10.2]
SYK (118897548): tyrosine-protein kinase SYK isoform X1 [K05855; EC 2.7.10.2]
PLCG2 (118885802): LOW QUALITY PROTEIN: 1-phosphatidylinositol 4,5-bisphosphate phosphodiesterase gamma-2 [K05859; EC 3.1.4.11]
CREB1 (118898344): cyclic AMP-responsive element-binding protein 1 isoform X1 [K05870]
PPP3R2 (118897503): serine/threonine-protein phosphatase 2B regulatory subunit [K06268]
PPP3R1 (118906451): serine/threonine-protein phosphatase 2B regulatory subunit [K06268]
ICAM1 (118892377): intercellular adhesion molecule 1 [K06490]
RB1 (118884336): retinoblastoma-associated protein isoform X1 [K06618]
E2F3 (118904073): transcription factor E2F3 isoform X1 [K06620]
CDKN1A (118903446): cyclin-dependent kinase inhibitor 1 [K06625]
118892390: H-2 class I histocompatibility antigen, Q10 alpha chain-like isoform X1 [K06751]
118903642: BOLA class I histocompatibility antigen, alpha chain BL3-7-like isoform X1 [K06751]
118903643: LOW QUALITY PROTEIN: BOLA class I histocompatibility antigen, alpha chain BL3-7-like [K06751]
118903649: BOLA class I histocompatibility antigen, alpha chain BL3-7-like [K06751]
118903671: BOLA class I histocompatibility antigen, alpha chain BL3-7-like isoform X1 [K06751]
MTOR (118889583): LOW QUALITY PROTEIN: serine/threonine-protein kinase mTOR [K07203; EC 2.7.11.1]
IKBKB (118887797): inhibitor of nuclear factor kappa-B kinase subunit beta isoform X1 [K07209; EC 2.7.11.10]
IKBKG (118889045): NF-kappa-B essential modulator isoform X1 [K07210]
IKBKE (118893413): inhibitor of nuclear factor kappa-B kinase subunit epsilon isoform X1 [K07211; EC 2.7.11.10]
GNB3 (118901681): guanine nucleotide-binding protein G(I)/G(S)/G(T) subunit beta-3 isoform X1 [K07825]
GNG2 (118891229): guanine nucleotide-binding protein G(I)/G(S)/G(O) subunit gamma-2 [K07826]
KRAS (118901791): GTPase KRas isoform X1 [K07827]
NRAS (118893681): GTPase NRas [K07828]
HIF1A (118890944): hypoxia-inducible factor 1 alpha [K08268]
BECN2 (118886806): beclin [K08334]
BECN1 (118887039): beclin [K08334]
ATG3 (118894196): ubiquitin-like-conjugating enzyme ATG3 [K08343]
118890770: cytochrome c-like [K08738]
118892887: cytochrome c [K08738]
118894311: cytochrome c-like [K08738]
118898515: cytochrome c 2 [K08738]
118901102: cytochrome c [K08738]
118902432: cytochrome c-like [K08738]
118903341: cytochrome c-like [K08738]
UBC (118879842): polyubiquitin-C [K08770]
UBB (118886885): polyubiquitin-B [K08770]
HCK (118882005): tyrosine-protein kinase HCK isoform X1 [K08893; EC 2.7.10.2]
E2F2 (118886299): transcription factor E2F2 isoform X1 [K09389]
IRF7 (118898799): interferon regulatory factor 7 isoform X1 [K09447]
CXCL8 (118895640): interleukin-8 [K10030]
CLEC2B (118902494): C-type lectin domain family 2 member B [K10071]
MAP1LC3C (118881898): microtubule-associated protein 1 light chain [K10435]
MAP1LC3A (118881998): microtubule-associated protein 1 light chain [K10435]
MAP1LC3B (118885615): microtubule-associated protein 1 light chain [K10435]
JAK1 (118895748): LOW QUALITY PROTEIN: tyrosine-protein kinase JAK1 [K11217; EC 2.7.10.2]
TYK2 (118892841): non-receptor tyrosine-protein kinase TYK2 isoform X1 [K11219; EC 2.7.10.2]
STAT1 (118898022): signal transducer and activator of transcription 1-alpha/beta [K11220]
STAT2 (118901552): signal transducer and activator of transcription 2 isoform X1 [K11221]
PTGS2 (118884708): LOW QUALITY PROTEIN: prostaglandin G/H synthase 2 [K11987; EC 1.14.99.1]
PREX1 (118881509): phosphatidylinositol-3,4,5-trisphosphate-dependent Rac exchanger 1 protein [K12365]
BAK1 (118904117): bcl-2 homologous antagonist/killer [K14021]
ZFP36 (118884538): tristetraprolin [K15308]
EIF2AK2 (118905730): interferon-induced, double-stranded RNA-activated protein kinase isoform X1 [K16195; EC 2.7.11.1]
NFATC2 (118881826): nuclear factor of activated T-cells, cytoplasmic 2 [K17332]
NFATC3 (118885672): nuclear factor of activated T-cells, cytoplasmic 3 [K17333]
NFATC4 (118890885): nuclear factor of activated T-cells, cytoplasmic 4 [K17334]
PDGFB (118902570): platelet-derived growth factor subunit B [K17386]
E2F1 (118881917): transcription factor E2F1 isoform X1 [K17454]
ATG14 (118889775): beclin 1-associated autophagy-related key regulator [K17889]
RCAN1 (118894088): calcipressin-1 [K17901]
FGF2 (118895460): LOW QUALITY PROTEIN: fibroblast growth factor 2 [K18497]
PIK3CG (118900854): phosphatidylinositol 4,5-bisphosphate 3-kinase catalytic subunit gamma isoform [K21289; EC 2.7.1.153]
PIK3R5 (118886150): phosphoinositide-3-kinase regulatory subunit 5/6 [K21290]
PIK3R6 (118886847): phosphoinositide-3-kinase regulatory subunit 5/6 [K21290]
CD200R1 (118894492): cell surface glycoprotein CD200 receptor [K21668]

The pathway described above: Kaposi sarcoma-associated herpesvirus infection - Balaenoptera musculus (blue whale)
KEGG pathway bmus05167
Class: Human Diseases > Infectious disease: viral
